Activation of NIMA Kinases NEK9, NEK6, NEK7

Organism: Mus musculus
Source: Reactome R-MMU-2980767

Inferred computationally, by protein orthology, from the curated human pathway; names of forms and residue numbers follow that pathway's proteins.

Parent pathway: Nuclear Envelope Breakdown

References, PMID: 19941817, 12101123, 12840024, 21642957

Steps in order:

(1) CDK1:CCNB phosphorylates NEK9
Equation: p-T333-NEK9 + 6 ATP => 6 ADP + p-3S,T-NEK9
Takes place in: cytosol
Catalysed by: CCNB1,CCNB2:p-T161-CDK1, cyclin-dependent protein serine/threonine kinase activity (EC 2.7.11.22)
Where:
  p-T333-NEK9 = complex of 2 p-T333-NEK9 (Nek9)
  p-T333-NEK9 (Nek9): with O-phospho-L-threonine at 333
  p-3S,T-NEK9 = complex of 2 p-S29,T333,S750,S869-NEK9 (Nek9)
  p-S29,T333,S750,S869-NEK9 (Nek9): with O-phospho-L-serine at 29, O-phospho-L-threonine at 333, O-phospho-L-serine at 750, O-phospho-L-serine at 869
  CCNB1,CCNB2:p-T161-CDK1 = any of CCNB1:p-T161-CDK1, CCNB2:p-T161-CDK1
  CCNB1:p-T161-CDK1 = complex of p-T161-CDK1 (Cdk1), CCNB1
  p-T161-CDK1 (Cdk1): with O-phospho-L-threonine at 161
  CCNB2:p-T161-CDK1 = complex of CCNB2, p-T161-CDK1 (Cdk1)
References, PMID: 16079175, 12101123, 21642957
Follows, from another pathway: Dephosphorylation of cytoplasmic Cyclin B1/B2:phospho-Cdc2 (Thr 14, Tyr 15) complexes by CDC25B (in Cyclin A/B1/B2 associated events during G2/M transition)
Next: step 2

(2) PLK1 phosphorylates NEK9
Equation: 2 ATP + p-3S,T-NEK9 => p-3S,2T-NEK9 + 2 ADP
Takes place in: cytosol
Catalysed by: p-T210-PLK1 (Plk1), protein serine/threonine kinase activity (EC 2.7.11.-)
Where:
  p-3S,2T-NEK9 = complex of 2 p-S29,T210,T333,S750,S869-NEK9 (Nek9)
  p-S29,T210,T333,S750,S869-NEK9 (Nek9): with O-phospho-L-serine at 29, O-phospho-L-threonine at 210, O-phospho-L-threonine at 333, O-phospho-L-serine at 750, O-phospho-L-serine at 869
  p-T210-PLK1 (Plk1): with O-phospho-L-threonine at 210
References, PMID: 16079175, 21642957
Follows, from another pathway: PLK1 phosphorylates BORA (in Regulation of PLK1 Activity at G2/M Transition)

Members (5): Ccnb1, Ccnb2, Cdk1, Nek9, Plk1